Organism: Chlamydomonas reinhardtii
Source: MapMan bin assignment (MapMan 3, JGI v5.5)

Genes assigned to this bin (1):
- CHLRE_02g073200v5 (uncharacterized protein)

MapMan bin: amino acid metabolism > degradation > aspartate family > threonine;amino acid metabolism > synthesis > branched chain group > isoleucine specific > threonine ammonia-lyase
Parent bin: amino acid metabolism > degradation > aspartate family > threonine;amino acid metabolism > synthesis > branched chain group > isoleucine specific
